RNA degradation - Pseudomonas piscis
KEGG pathway ppii03018
Organism: Pseudomonas piscis (Prokaryotes > Bacteria > other Gammaproteobacteria > Pseudomonas)
Derived from the reference map by orthology, which does not show that the pathway is active here.
Class: Genetic Information Processing > Folding, sorting and degradation

Genes
  QL104_29825: RNA pyrophosphohydrolase [K08311; EC 3.6.1.-]
  rne (QL104_09385): ribonuclease E [K08300; EC 3.1.26.12]
  rhlB (QL104_05240): ATP-dependent RNA helicase RhlB [K03732; EC 5.6.2.7]
  eno (QL104_05945): phosphopyruvate hydratase [K01689; EC 4.2.1.11]
  pnp (QL104_04245): polyribonucleotide nucleotidyltransferase [K00962; EC 2.7.7.8]
  QL104_27420: DEAD/DEAH box helicase [K11927; EC 5.6.2.7]
  QL104_29340: DEAD/DEAH box helicase [K11927; EC 5.6.2.7]
  rnr (QL104_02880): ribonuclease R [K12573; EC 3.1.13.1]
  recQ (QL104_08235): DNA helicase RecQ [K03654; EC 5.6.2.4]
  QL104_01495: ATP-dependent DNA helicase RecQ [K03654; EC 5.6.2.4]
  rho (QL104_30250): transcription termination factor Rho [K03628]
  dnaK (QL104_04135): molecular chaperone DnaK [K04043]
  groL (QL104_24710): chaperonin GroEL [K04077; EC 5.6.1.7]
  hfq (QL104_02825): RNA chaperone Hfq [K03666]
  ppk1 (QL104_30265): polyphosphate kinase 1 [K00937; EC 2.7.4.1]
  ppk2 (QL104_25525): polyphosphate kinase 2 [K22468; EC 2.7.4.34]
  QL104_26850: polynucleotide adenylyltransferase PcnB [K00970; EC 2.7.7.19]
